MapMan bin: Lipid metabolism > fatty acid metabolism > mitochondrial fatty acid synthase (mtFAS) system
Species: Chenopodium quinoa
Database: MapMan bin assignment (MapMan store resource 546)
Identifier: 5.1.5
Parent bin: Lipid metabolism > fatty acid metabolism
Child terms with annotated genes: Lipid metabolism > fatty acid metabolism > mitochondrial fatty acid synthase (mtFAS) system > acyl carrier protein (mtACP) (6); Lipid metabolism > fatty acid metabolism > mitochondrial fatty acid synthase (mtFAS) system > phosphopantetheinyl transferase (mtPPT) (4); Lipid metabolism > fatty acid metabolism > mitochondrial fatty acid synthase (mtFAS) system > malonyl-CoA synthetase (mtMCS) (2); Lipid metabolism > fatty acid metabolism > mitochondrial fatty acid synthase (mtFAS) system > malonyl-CoA:ACP transacylase (MCAT) (2); Lipid metabolism > fatty acid metabolism > mitochondrial fatty acid synthase (mtFAS) system > ketoacyl-ACP synthase (mtKAS) (2); Lipid metabolism > fatty acid metabolism > mitochondrial fatty acid synthase (mtFAS) system > hydroxyacyl-ACP dehydratase (mtHD) (2); Lipid metabolism > fatty acid metabolism > mitochondrial fatty acid synthase (mtFAS) system > enoyl-ACP reductase (mtER) (2)

Lipid metabolism > fatty acid metabolism > mitochondrial fatty acid synthase (mtFAS) system > acyl carrier protein (mtACP) (6):
aur62013790-ra aur62023365-ra aur62006636-ra aur62000288-ra aur62012842-ra aur62021817-ra

Lipid metabolism > fatty acid metabolism > mitochondrial fatty acid synthase (mtFAS) system > phosphopantetheinyl transferase (mtPPT) (4):
- aur62006198-ra
- aur62015050-ra
- aur62017509-ra
- aur62037021-ra

Lipid metabolism > fatty acid metabolism > mitochondrial fatty acid synthase (mtFAS) system > malonyl-CoA synthetase (mtMCS) (2):
aur62011680-ra, aur62016505-ra

Lipid metabolism > fatty acid metabolism > mitochondrial fatty acid synthase (mtFAS) system > malonyl-CoA:ACP transacylase (MCAT) (2):
- aur62001878-ra
- aur62009675-ra

Lipid metabolism > fatty acid metabolism > mitochondrial fatty acid synthase (mtFAS) system > ketoacyl-ACP synthase (mtKAS) (2):
- aur62017566-ra
- aur62015104-ra

Lipid metabolism > fatty acid metabolism > mitochondrial fatty acid synthase (mtFAS) system > hydroxyacyl-ACP dehydratase (mtHD) (2):
aur62027574-ra, aur62035785-ra

Lipid metabolism > fatty acid metabolism > mitochondrial fatty acid synthase (mtFAS) system > enoyl-ACP reductase (mtER) (2):
aur62009702-ra, aur62036244-ra
